L-phenylalanine biosynthesis in Micromonospora kangleipakensis

Class: Amino-acid biosynthesis. Proteins placed by automatic annotation (unreviewed entries).

Sub-pathway: phenylpyruvate from prephenate
Step 1 of 1: prephenate dehydratase (EC 4.2.1.51). Genes: pheA (EV384_0711, A0A4Q8B476)
  prephenate + H(+) = 3-phenylpyruvate + CO2 + H2O [RHEA:21648]
